Riboflavin biosynthesis in Sulfuricurvum kujiense DSM 16994

Class: Cofactor biosynthesis. Proteins placed by automatic annotation (unreviewed entries).

Sub-pathway: 2-hydroxy-3-oxobutyl phosphate from D-ribulose 5-phosphate
Step 1 of 1: 3,4-dihydroxy-2-butanone-4-phosphate synthase (EC 4.1.99.12). Genes: ribB (Sulku_1226, E4TXI0)
  D-ribulose 5-phosphate = (2S)-2-hydroxy-3-oxobutyl phosphate + formate + H(+) [RHEA:18457]

Sub-pathway: 5-amino-6-(D-ribitylamino)uracil from GTP
Step 1 of 4: GTP cyclohydrolase II (EC 3.5.4.25). Genes: ribA (Sulku_2170, E4U3D3)
  GTP + 4 H2O = 2,5-diamino-6-hydroxy-4-(5-phosphoribosylamino)-pyrimidine + formate + 2 phosphate + 3 H(+) [RHEA:23704]

Sub-pathway: riboflavin from 2-hydroxy-3-oxobutyl phosphate and 5-amino-6-(D-ribitylamino)uracil
Step 1 of 2: 6,7-dimethyl-8-ribityllumazine synthase (EC 2.5.1.78). Genes: ribH (Sulku_0313, E4TYK3)
  (2S)-2-hydroxy-3-oxobutyl phosphate + 5-amino-6-(D-ribitylamino)uracil = 6,7-dimethyl-8-(1-D-ribityl)lumazine + phosphate + 2 H2O + H(+) [RHEA:26152]

Not placed at a step:
Other members. Genes: Sulku_0463 (E4TZW5)
